Organism: Methanocaldococcus bathoardescens. Proteins placed by automatic annotation (unreviewed entries).

Sub-pathway: succinate from succinyl-CoA (ligase route)
Step 1 of 1: succinate--CoA ligase (ADP-forming) (EC 6.2.1.5); succinate--CoA ligase (GDP-forming) (EC 6.2.1.4). Genes: sucC (JH146_1593, A0A076LD41), sucD (JH146_0478, A0A076LFT5)
  succinate + ATP + CoA = succinyl-CoA + ADP + phosphate [RHEA:17661]
  GTP + succinate + CoA = succinyl-CoA + GDP + phosphate [RHEA:22120]

Pathway: tricarboxylic acid cycle (carbohydrate metabolism) in Methanocaldococcus bathoardescens.
